Pathway: Peroxisome - Corynebacterium occultum
KEGG pathway cok04146
Organism: Corynebacterium occultum (Prokaryotes > Bacteria > Actinomycetota > Corynebacterium)
Derived from the reference map by orthology, which does not show that the pathway is active here.
Class: Cellular Processes > Transport and catabolism

Genes:
- fadD (COCCU_01880): Long-chain-fatty-acid--CoA ligase [K01897; EC 6.2.1.3]
- COCCU_10065: Long-chain-fatty-acid--CoA ligase FadD15 [K01897; EC 6.2.1.3]
- nudC (COCCU_03525): NADH pyrophosphatase [K03426; EC 3.6.1.22]
- icd (COCCU_02890): Isocitrate dehydrogenase [NADP] [K00031; EC 1.1.1.42]
- katA (COCCU_01465): Catalase [K03781; EC 1.11.1.6]
- katE (COCCU_10425): Catalase HPII [K03781; EC 1.11.1.6]
- sodC (COCCU_03230): Superoxide dismutase [Cu-Zn] precursor [K04565; EC 1.15.1.1]
- sodA1 (COCCU_01730): Superoxide dismutase [Mn] [K04564; EC 1.15.1.1]
- sodA2 (COCCU_13345): Superoxide dismutase [Mn] [K04564; EC 1.15.1.1]
